Biotin biosynthesis in Balnearium lithotrophicum

Class: Cofactor biosynthesis. Proteins placed by automatic annotation (unreviewed entries).

Sub-pathway: 7,8-diaminononanoate from 8-amino-7-oxononanoate (SAM route)
Step 1 of 1: adenosylmethionine--8-amino-7-oxononanoate transaminase (EC 2.6.1.62). Genes: bioA (SAMN06269117_10513, A0A521BDT2)
  (8S)-8-amino-7-oxononanoate + S-adenosyl-L-methionine = S-adenosyl-4-methylsulfanyl-2-oxobutanoate + (7R,8S)-7,8-diammoniononanoate [RHEA:16861]

Sub-pathway: biotin from 7,8-diaminononanoate
Step 1 of 2: dethiobiotin synthase (EC 6.3.3.3). Genes: bioD (SAMN06269117_11935, A0A521DBC9)
  (7R,8S)-7,8-diammoniononanoate + CO2 + ATP = (4R,5S)-dethiobiotin + ADP + phosphate + 3 H(+) [RHEA:15805]
  (7R,8S)-8-amino-7-(carboxyamino)nonanoate + ATP = (4R,5S)-dethiobiotin + ADP + phosphate + H(+) [RHEA:63684]
Step 2 of 2: biotin synthase (EC 2.8.1.6). Genes: bioB (SAMN06269117_1141, A0A521CMH5)
  (4R,5S)-dethiobiotin + (sulfur carrier)-SH + 2 reduced [2Fe-2S]-[ferredoxin] + 2 S-adenosyl-L-methionine = (sulfur carrier)-H + biotin + 2 5'-deoxyadenosine + 2 L-methionine + 2 oxidized [2Fe-2S]-[ferredoxin] [RHEA:22060]

Not placed at a step:
Member: 8-amino-7-oxononanoate synthase (EC 2.3.1.47). Genes: SAMN06269117_10318 (A0A521AYD1)
  6-carboxyhexanoyl-[ACP] + L-alanine + H(+) = (8S)-8-amino-7-oxononanoate + holo-[ACP] + CO2 [RHEA:42288]
